A KEGG organism pathway
Organism: Qingshengfaniella alkalisoli (Prokaryotes > Bacteria > Alphaproteobacteria > Qingshengfaniella)
The steps and any description are KEGG's general ones. This genome's genes are matched to them by orthology.
Only part of this genome's gene assignments is listed here.

[Reactions]
- 5-Oxopentanoate <=> Glutarate. 5-Oxopentanoate + NAD+ + H2O <=> Glutarate + NADH + H+ (R02401, EC 1.2.1.20). Catalysed by succinate-semialdehyde dehydrogenase / glutarate-semialdehyde dehydrogenase: FPZ52_13110, FPZ52_15815, FPZ52_16555, FPZ52_16600.
- Glutaryl-CoA => Crotonoyl-CoA. Glutaryl-CoA + Electron-transferring flavoprotein <=> Crotonoyl-CoA + Reduced electron-transferring flavoprotein + CO2 (R02488, EC 1.3.8.6). Catalysed by glutaryl-CoA dehydrogenase: FPZ52_16085.
- Crotonoyl-CoA => (S)-3-Hydroxybutanoyl-CoA. (S)-3-Hydroxybutanoyl-CoA <=> Crotonoyl-CoA + H2O (R03026, EC 4.2.1.17). Catalysed by 3-hydroxyacyl-CoA dehydrogenase / enoyl-CoA hydratase / 3-hydroxybutyryl-CoA epimerase: FPZ52_02175, FPZ52_15545.
- (S)-3-Hydroxybutanoyl-CoA <=> Acetoacetyl-CoA. (S)-3-Hydroxybutanoyl-CoA + NAD+ <=> Acetoacetyl-CoA + NADH + H+ (R01975, EC 1.1.1.35). Catalysed by 3-hydroxyacyl-CoA dehydrogenase / enoyl-CoA hydratase / 3-hydroxybutyryl-CoA epimerase: FPZ52_02175, FPZ52_15545.
- Acetoacetyl-CoA => Acetyl-CoA. 2 Acetyl-CoA <=> CoA + Acetoacetyl-CoA (R00238, EC 2.3.1.9). Catalysed by acetyl-CoA C-acetyltransferase: FPZ52_02185, FPZ52_02445, FPZ52_08390, FPZ52_15550.
- L-2-Aminoadipate 6-semialdehyde <=> L-2-Aminoadipate (R13037). Catalysed by L-aminoadipate-semialdehyde dehydrogenase: FPZ52_17500.
- [Dihydrolipoyllysine-residue succinyltransferase] S-glutaryldihydrolipoyllysine => Glutaryl-CoA. Glutaryl-CoA + Enzyme N6-(dihydrolipoyl)lysine <=> CoA + [Dihydrolipoyllysine-residue succinyltransferase] S-glutaryldihydrolipoyllysine (R02571, EC 2.3.1.61). Catalysed by 2-oxoglutarate dehydrogenase E2 component (dihydrolipoamide succinyltransferase): odhB (FPZ52_01315).
- Enzyme N6-(dihydrolipoyl)lysine => Enzyme N6-(lipoyl)lysine. Enzyme N6-(dihydrolipoyl)lysine + NAD+ <=> Enzyme N6-(lipoyl)lysine + NADH + H+ (R07618, EC 1.8.1.4). Catalysed by dihydrolipoyl dehydrogenase: FPZ52_01305, lpdA (FPZ52_14720).
- D-Lysine <=> 6-Amino-2-oxohexanoate. D-Lysine + 2-Oxo acid <=> 6-Amino-2-oxohexanoate + D-Amino acid (R02851, EC 2.6.1.21). Catalysed by D-alanine transaminase: FPZ52_02525.
- 4-Trimethylammoniobutanal => 4-Trimethylammoniobutanoate. 4-Trimethylammoniobutanal + NAD+ + H2O <=> 4-Trimethylammoniobutanoate + NADH + H+ (R03283, EC 1.2.1.3). Catalysed by aldehyde dehydrogenase (NAD+): FPZ52_17630, FPZ52_17950, FPZ52_18625.

This pathway is Lysine degradation - Qingshengfaniella alkalisoli.
KEGG pathway lit00310
Class: Metabolism > Amino acid metabolism
